L-lysine biosynthesis via DAP pathway in Algorimicrobium algoritergicola

Class: Amino-acid biosynthesis. Proteins placed by automatic annotation (unreviewed entries).

Sub-pathway: (S)-tetrahydrodipicolinate from L-aspartate
Step 1 of 4: aspartate kinase (EC 2.7.2.4). Genes: ES675_04360 (A0A5D0R2X6)
  L-aspartate + ATP = 4-phospho-L-aspartate + ADP [RHEA:23776]
Step 1 of 4: aspartate kinase (EC 2.7.2.4); homoserine dehydrogenase (EC 1.1.1.3). Genes: thrA (ES675_05580, A0A5D0R400)
  L-aspartate + ATP = 4-phospho-L-aspartate + ADP [RHEA:23776]
  L-homoserine + NADP(+) = L-aspartate 4-semialdehyde + NADPH + H(+) [RHEA:15761]
  L-homoserine + NAD(+) = L-aspartate 4-semialdehyde + NADH + H(+) [RHEA:15757]
Step 2 of 4: aspartate-semialdehyde dehydrogenase (EC 1.2.1.11). Genes: asd (ES675_03365, A0A5D0R288)
  L-aspartate 4-semialdehyde + phosphate + NADP(+) = 4-phospho-L-aspartate + NADPH + H(+) [RHEA:24284]
Step 3 of 4: 4-hydroxy-tetrahydrodipicolinate synthase (EC 4.3.3.7). Genes: dapA (ES675_11815, A0A5D0QTE7)
  L-aspartate 4-semialdehyde + pyruvate = (2S,4S)-4-hydroxy-2,3,4,5-tetrahydrodipicolinate + H2O + H(+) [RHEA:34171]
Step 4 of 4: 4-hydroxy-tetrahydrodipicolinate reductase (EC 1.17.1.8). Genes: dapB (ES675_14260, A0A5D0QR72)
  (S)-2,3,4,5-tetrahydrodipicolinate + NADP(+) + H2O = (2S,4S)-4-hydroxy-2,3,4,5-tetrahydrodipicolinate + NADPH + H(+) [RHEA:35331]
  (S)-2,3,4,5-tetrahydrodipicolinate + NAD(+) + H2O = (2S,4S)-4-hydroxy-2,3,4,5-tetrahydrodipicolinate + NADH + H(+) [RHEA:35323]

Sub-pathway: DL-2,6-diaminopimelate from LL-2,6-diaminopimelate
Step 1 of 1: diaminopimelate epimerase (EC 5.1.1.7). Genes: dapF (ES675_11925, A0A5D0QTG6)
  (2S,6S)-2,6-diaminopimelate = meso-2,6-diaminopimelate [RHEA:15393]
